# Protein biosynthesis > aminoacyl-tRNA synthetase activities > histidine-tRNA ligase

Organism: Elaeis guineensis
Source: MapMan bin assignment (PLAZA 5.0)

Genes assigned to this bin (1):
- p5.00_sc00134_p0018

Identifier: 17.2.10
Parent bin: Protein biosynthesis > aminoacyl-tRNA synthetase activities
